One subsystem of EMBL GEMs Lacinutrix mariniflava AKS432, a genome-scale metabolic model of Lacinutrix mariniflava AKS432: 3 reactions.
The model file names no subsystems; reactions are grouped by the subsystem or pathway that their identifiers have in BiGG, VMH, KEGG or MetaCyc, so a group may be only a fragment of its pathway.

1. Betaine-homocysteine S-methyltransferase, EC 2.1.1.5
   Glycine betaine + L-Homocysteine => L-Methionine + N,N-Dimethylglycine  (cytosol)

2. DMGDH
   FAD + H2O + N,N-Dimethylglycine <=> FADH2 + Formaldehyde + Sarcosine  (cytosol)

3. Glycine-cleavage complex, EC 1.4.4.2
   Glycine + H+ + Lipoylprotein => CO2 + S Aminomethyldihydrolipoylprotein  (cytosol)

Subsystem: Glycine, serine and threonine metabolism